Organism: Chlamydomonas reinhardtii
Source: MapMan bin assignment (PLAZA 5.0)

Genes assigned to this bin (2):
- CHLRE_04g216850v5 (uncharacterized protein)
- CHLRE_03g190950v5 (uncharacterized protein)

MapMan bin: Cytoskeleton organisation > microtubular network > alpha-beta-Tubulin heterodimer > component alpha-Tubulin
Identifier: 20.1.1.1
Parent bin: Cytoskeleton organisation > microtubular network > alpha-beta-Tubulin heterodimer
